Tetrahydrofolate biosynthesis in Granulicella arctica

Class: Cofactor biosynthesis. Proteins placed by automatic annotation (unreviewed entries).

Sub-pathway: 7,8-dihydrofolate from 2-amino-4-hydroxy-6-hydroxymethyl-7,8-dihydropteridine diphosphate and 4-aminobenzoate
Step 1 of 2: dihydropteroate synthase (EC 2.5.1.15). Genes: HDF17_001081 (A0A7Y9PFL7)
  (7,8-dihydropterin-6-yl)methyl diphosphate + 4-aminobenzoate = 7,8-dihydropteroate + diphosphate [RHEA:19949]

Not placed at a step:
Other members. Genes: HDF17_001051 (A0A7Y9PFK2)
